Organism: Photobacterium halotolerans. Proteins placed by automatic annotation (unreviewed entries).

Sub-pathway: malonyl-CoA from acetyl-CoA
Step 1 of 1: biotin carboxylase (EC 6.3.4.14). Genes: KY46_18865 (A0A0F5V996)
  N(6)-biotinyl-L-lysyl-[protein] + hydrogencarbonate + ATP = N(6)-carboxybiotinyl-L-lysyl-[protein] + ADP + phosphate + H(+) [RHEA:13501]
Step 1 of 1: acetyl-CoA carboxytransferase (EC 2.1.3.15). Genes: accA (KY46_18215, A0A0F5V8Q4), accD (KY46_01060, A0A0F5VHA3)
  N(6)-carboxybiotinyl-L-lysyl-[protein] + acetyl-CoA = N(6)-biotinyl-L-lysyl-[protein] + malonyl-CoA [RHEA:54728]

Pathway: malonyl-CoA biosynthesis (lipid metabolism) in Photobacterium halotolerans.
